Glycine biosynthesis in Bacteroides caecimuris

Class: Amino-acid biosynthesis. Proteins placed by automatic annotation (unreviewed entries).

Sub-pathway: glycine from L-serine
Step 1 of 1: glycine hydroxymethyltransferase (EC 2.1.2.1). Genes: glyA (A4V03_09135, A0A1C7GZ97)
  (6R)-5,10-methylene-5,6,7,8-tetrahydrofolate + glycine + H2O = (6S)-5,6,7,8-tetrahydrofolate + L-serine [RHEA:15481]
